Organism: Acer truncatum
Source: MapMan bin assignment (PLAZA 5.0)

Genes assigned to this bin (1):
- Atru.chr7.2295

MapMan bin: DNA damage response > DNA repair polymerase activities > DNA polymerase theta (TEB)
Identifier: 14.2.2
Parent bin: DNA damage response > DNA repair polymerase activities
